Putative Transporters in Paenibacillus pabuli NBRC 13638
Subsystem of EMBL GEMs Paenibacillus pabuli NBRC 13638, a genome-scale metabolic model of Paenibacillus pabuli NBRC 13638. It holds 3 reactions and 2 genes.
The model file names no subsystems; reactions are grouped by the subsystem or pathway that their identifiers have in BiGG, VMH, KEGG or MetaCyc, so a group may be only a fragment of its pathway.

1. D-glucarate transport via proton symport, reversible
   D-Glucarate [extracellular space] + H+ [extracellular space] <=> D-Glucarate [cytosol] + H+ [cytosol]
   Genes: WP_062319230.1

2. 3-hydroxycinnamic acid transport via proton symport, reversible
   3-hydroxycinnamic acid [extracellular space] + H+ [extracellular space] <=> 3-hydroxycinnamic acid [cytosol] + H+ [cytosol]
   Genes: WP_062321801.1

3. 3-(3-hydroxyphenyl)propionate transport via proton symport, reversible
   3-(3-hydroxy-phenyl)propionate [extracellular space] + H+ [extracellular space] <=> 3-(3-hydroxy-phenyl)propionate [cytosol] + H+ [cytosol]
   Genes: WP_062321801.1

Genes: WP_062319230.1, WP_062321801.1